Organism: Methanospirillum purgamenti. Proteins placed by automatic annotation (unreviewed entries).

Member: glycine hydroxymethyltransferase (EC 2.1.2.1). Genes: glyA (KHC33_04005, A0A8E7AXT0)
  (6R)-5,10-methylene-5,6,7,8-tetrahydrofolate + glycine + H2O = (6S)-5,6,7,8-tetrahydrofolate + L-serine [RHEA:15481]
Member: methenyltetrahydrofolate cyclohydrolase (EC 3.5.4.9); methylenetetrahydrofolate dehydrogenase (NADP(+)) (EC 1.5.1.5). Genes: folD (KHC33_04000, A0A8E7B3H6)
  (6R)-5,10-methenyltetrahydrofolate + H2O = (6R)-10-formyltetrahydrofolate + H(+) [RHEA:23700]
  (6R)-5,10-methylene-5,6,7,8-tetrahydrofolate + NADP(+) = (6R)-5,10-methenyltetrahydrofolate + NADPH [RHEA:22812]

Pathway: tetrahydrofolate interconversion (one-carbon metabolism) in Methanospirillum purgamenti.
